MapMan bin: Cytoskeleton organisation > actin and tubulin folding > CCT chaperonin folding complex > subunit zeta (CCT6)
Species: Acer truncatum
Database: MapMan bin assignment (PLAZA 5.0)
Identifier: 20.3.1.6
Parent bin: Cytoskeleton organisation > actin and tubulin folding > CCT chaperonin folding complex

Genes assigned to this bin (1):
- Atru.chr2.1903
